MapMan bin: Phytohormone action > signalling peptides > NCRP (non-cysteine-rich-peptide) category > CLE-peptide activity > CLE-precursor polypeptide
Species: Allium sativum
Database: MapMan bin assignment (PLAZA 5.0)
Identifier: 11.10.1.10.1
Parent bin: Phytohormone action > signalling peptides > NCRP (non-cysteine-rich-peptide) category > CLE-peptide activity

Genes assigned to this bin (3):
- Asa0G01279
- Asa3G02811
- Asa5G06068
